Carbohydrates and related molecules in Intestinibacillus massiliensis type strain Marseille P3216
Subsystem of EMBL GEMs Intestinibacillus massiliensis type strain Marseille P3216, a genome-scale metabolic model of Intestinibacillus massiliensis type strain Marseille P3216. It holds 5 reactions and 3 genes.
The model file names no subsystems; reactions are grouped by the subsystem or pathway that their identifiers have in BiGG, VMH, KEGG or MetaCyc, so a group may be only a fragment of its pathway.

1. Arabinose reductase (ARABRr), EC 1.1.1.2, 1.1.1.21
   L-Arabinose + H+ + Nicotinamide adenine dinucleotide phosphate - reduced <-> Nicotinamide adenine dinucleotide phosphate + L Arabinitol  (cytosol)
   Genes: WP_087065553.1

2. Glyoxalate carboligase (GLXCBL), EC 4.1.1.47
   2 Glyoxylate + H+ -> CO2 + 2 Hydroxy 3 oxopropanoate  (cytosol)

3. 2 hydroxy 3 oxopropionate reductase  NAD (HOXPRx), EC 1.1.1, 1.1.1.60
   (R)-Glycerate + Nicotinamide adenine dinucleotide <-> H+ + Nicotinamide adenine dinucleotide - reduced + 2 Hydroxy 3 oxopropanoate  (cytosol)
   Genes: WP_087065314.1

4. Methyl cis aconitase (MCA)
   2-Methylcitrate <-> Methylisocitrate  (cytosol)

5. Tartrate decarboxylase (TARTDC), EC 4.1.1.73
   H+ + L-tartrate -> CO2 + (R)-Glycerate  (cytosol)
   Genes: WP_087064343.1